Pyrimidine metabolism in Paenibacillus oryzae 1DrF 4
Subsystem of EMBL GEMs Paenibacillus oryzae 1DrF 4, a genome-scale metabolic model of Paenibacillus oryzae 1DrF 4. It holds 4 reactions and 3 genes.
The model file names no subsystems; reactions are grouped by the subsystem or pathway that their identifiers have in BiGG, VMH, KEGG or MetaCyc, so a group may be only a fragment of its pathway.

1. DCMP deaminase (DCMPDA), EC 3.5.4.12
   DCMP + H+ + H2O <=> DUMP + Ammonium  (cytosol)
   Genes: WP_068686710.1

2. Pyrimidine-nucleoside phosphorylase (cytosine) (PYNP1), EC 2.4.2.2
   Cytosine + Alpha-D-Ribose 1-phosphate => Cytidine + Phosphate  (cytosol)
   Genes: WP_068686578.1

3. ITP:cytidine 5'-phosphotransferase (ITCY), EC 2.7.1.48
   Cytidine + ITP => CMP + H+ + IDP  (cytosol)
   Genes: WP_068679651.1

4. Uridine kinase (ITP:Uridine) (URIK3), EC 2.7.1.48
   ITP + Uridine => H+ + IDP + UMP  (cytosol)
   Genes: WP_068679651.1